Organism: Allolucifera butyrica. Proteins placed by automatic annotation (unreviewed entries).

Member. Genes: LUCI_1570 (A0A498R5B0)
  C-terminal L-cysteinyl-[HypE protein] + carbamoyl phosphate + ATP + H2O = C-terminal S-carboxamide-L-cysteinyl-[HypE protein] + AMP + phosphate + diphosphate + H(+) [RHEA:55636]

Pathway: [NiFe] hydrogenase maturation (protein modification) in Allolucifera butyrica.
